L-cysteine biosynthesis in Flexivirga caeni

Class: Amino-acid biosynthesis. Proteins placed by automatic annotation (unreviewed entries).

Sub-pathway: L-cysteine from L-serine
Step 1 of 2: serine O-acetyltransferase (EC 2.3.1.30). Genes: cysE (EFY87_01680, A0A3M9MJK4)
  L-serine + acetyl-CoA = O-acetyl-L-serine + CoA [RHEA:24560]
Step 2 of 2: cysteine synthase (EC 2.5.1.47); cystathionine beta-synthase (EC 4.2.1.22). Genes: EFY87_06830 (A0A3M9MEH1)
  O-acetyl-L-serine + hydrogen sulfide = L-cysteine + acetate [RHEA:14829]
  L-homocysteine + L-serine = L,L-cystathionine + H2O [RHEA:10112]
